Organism: Deinococcus koreensis. Proteins placed by automatic annotation (unreviewed entries).

Member: D-alanine--D-alanine ligase (EC 6.3.2.4). Genes: ddl (CVO96_12455, A0A2K3UZV5)
  2 D-alanine + ATP = D-alanyl-D-alanine + ADP + phosphate + H(+) [RHEA:11224]
Member: UDP-N-acetylmuramate dehydrogenase (EC 1.3.1.98). Genes: murB (CVO96_02235, A0A2K3UUZ5)
  UDP-N-acetyl-alpha-D-muramate + NADP(+) = UDP-N-acetyl-3-O-(1-carboxyvinyl)-alpha-D-glucosamine + NADPH + H(+) [RHEA:12248]
Member: glutamate racemase (EC 5.1.1.3). Genes: murI (CVO96_07190, A0A2K3UXF6)
  L-glutamate = D-glutamate [RHEA:12813]
Member: UDP-N-acetylmuramoyl-L-alanine--D-glutamate ligase (EC 6.3.2.9). Genes: murD (CVO96_02790, A0A2K3V232)
  UDP-N-acetyl-alpha-D-muramoyl-L-alanine + D-glutamate + ATP = UDP-N-acetyl-alpha-D-muramoyl-L-alanyl-D-glutamate + ADP + phosphate + H(+) [RHEA:16429]
Member: UDP-N-acetylglucosamine 1-carboxyvinyltransferase (EC 2.5.1.7). Genes: murA (CVO96_10275, A0A2K3UYV4)
  phosphoenolpyruvate + UDP-N-acetyl-alpha-D-glucosamine = UDP-N-acetyl-3-O-(1-carboxyvinyl)-alpha-D-glucosamine + phosphate [RHEA:18681]
Member: UDP-N-acetylmuramate--L-alanine ligase (EC 6.3.2.8). Genes: murC (CVO96_02230, A0A2K3UUY2)
  UDP-N-acetyl-alpha-D-muramate + L-alanine + ATP = UDP-N-acetyl-alpha-D-muramoyl-L-alanine + ADP + phosphate + H(+) [RHEA:23372]
Member: UDP-N-acetylmuramoyl-tripeptide--D-alanyl-D-alanine ligase (EC 6.3.2.10). Genes: CVO96_13385 (A0A2K3V0B2)
  D-alanyl-D-alanine + UDP-N-acetyl-alpha-D-muramoyl-L-alanyl-gamma-D-glutamyl-meso-2,6-diaminopimelate + ATP = UDP-N-acetyl-alpha-D-muramoyl-L-alanyl-gamma-D-glutamyl-meso-2,6-diaminopimeloyl-D-alanyl-D-alanine + ADP + phosphate + H(+) [RHEA:28374]
Member: undecaprenyldiphospho-muramoylpentapeptide beta-N-acetylglucosaminyltransferase (EC 2.4.1.227). Genes: murG (CVO96_02225, A0A2K3UUX1)
  di-trans,octa-cis-undecaprenyl diphospho-N-acetyl-alpha-D-muramoyl-L-alanyl-D-glutamyl-meso-2,6-diaminopimeloyl-D-alanyl-D-alanine + UDP-N-acetyl-alpha-D-glucosamine = di-trans,octa-cis-undecaprenyl diphospho-[N-acetyl-alpha-D-glucosaminyl-(1->4)]-N-acetyl-alpha-D-muramoyl-L-alanyl-D-glutamyl-meso-2,6-diaminopimeloyl-D-alanyl-D-alanine + UDP + H(+) [RHEA:31227]
Other members. Genes: murE (CVO96_11160, A0A2K3UZA0)

Pathway: peptidoglycan biosynthesis (cell wall biogenesis) in Deinococcus koreensis.
